MapMan bin: RNA processing > RNA chaperone activities > RNA chaperone (RZ1)
Species: Magnolia biondii
Database: MapMan bin assignment (PLAZA 5.0)
Identifier: 16.7.2
Parent bin: RNA processing > RNA chaperone activities

Genes assigned to this bin (2):
- MBI04_g13679_MAGBIO
- MBI19_g03289_MAGBIO
